AMP biosynthesis via salvage pathway in Pseudochryseolinea flava

Class: Purine metabolism. Proteins placed by automatic annotation (unreviewed entries).

Sub-pathway: AMP from ADP
Step 1 of 1: adenylate kinase (EC 2.7.4.3). Genes: adk (DQQ10_09390, A0A364Y4Z4), adk (DQQ10_04925, A0A364YBI4)
  AMP + ATP = 2 ADP [RHEA:12973]

Sub-pathway: AMP from adenine
Step 1 of 1: adenine phosphoribosyltransferase (EC 2.4.2.7). Genes: apt (DQQ10_24020, A0A364XVR2)
  AMP + diphosphate = 5-phospho-alpha-D-ribose 1-diphosphate + adenine [RHEA:16609]
